Gluconeogenesis in Giesbergeria anulus

Class: Carbohydrate biosynthesis. Proteins placed by automatic annotation (unreviewed entries).

Member: phosphoenolpyruvate carboxykinase (GTP) (EC 4.1.1.32). Genes: pckG (SAMN02982919_02944, A0A1H9RT38)
  oxaloacetate + GTP = phosphoenolpyruvate + GDP + CO2 [RHEA:10388]
Member: pyruvate, water dikinase (EC 2.7.9.2). Genes: SAMN02982919_03141 (A0A1H9SIS0)
  pyruvate + ATP + H2O = phosphoenolpyruvate + AMP + phosphate + 2 H(+) [RHEA:11364]
Member: glucose-6-phosphate isomerase (EC 5.3.1.9). Genes: pgi (SAMN02982919_01678, A0A1H9L6N2)
  alpha-D-glucose 6-phosphate = beta-D-fructose 6-phosphate [RHEA:11816]
Member: triose-phosphate isomerase (EC 5.3.1.1). Genes: tpiA (SAMN02982919_00779, A0A1H9GCN3)
  D-glyceraldehyde 3-phosphate = dihydroxyacetone phosphate [RHEA:18585]
